Organism: Mus musculus (translated from human by orthology)

Regulation collected from pathway and interaction resources:
- Binding partners, no direction known: Ppp1ca [HINT, HuRI, IntAct; PMID 19389623, 32296183]

Target: Ppp1r27
Identifier: Q9D119
Protein name: Protein phosphatase 1 regulatory subunit 27